Glutathione biosynthesis in Pararhodobacter aggregans

Class: Sulfur metabolism. Proteins placed by automatic annotation (unreviewed entries).

Sub-pathway: glutathione from L-cysteine and L-glutamate
Step 2 of 2: glutathione synthase (EC 6.3.2.3). Genes: gshB (DDE23_06975, A0A2T7UU00)
  gamma-L-glutamyl-L-cysteine + glycine + ATP = glutathione + ADP + phosphate + H(+) [RHEA:13557]
